Protein biosynthesis > organelle machinery > plastidial ribosome biogenesis > large ribosomal subunit proteome > component uL11c
Spirodela polyrhiza, MapMan bin assignment (MapMan store resource 545)

Identifier: 17.6.2.2.9
Parent bin: Protein biosynthesis > organelle machinery > plastidial ribosome biogenesis > large ribosomal subunit proteome

Genes assigned to this bin (1):
- spipo17g0023600
